D-alanine biosynthesis in Leeuwenhoekiella nanhaiensis

Class: Amino-acid biosynthesis. Proteins placed by automatic annotation (unreviewed entries).

Sub-pathway: D-alanine from L-alanine
Step 1 of 1: alanine racemase (EC 5.1.1.1). Genes: alr (CJ305_00270, A0A2G1VVS5)
  L-alanine = D-alanine [RHEA:20249]
